5,6,7,8-tetrahydromethanopterin biosynthesis in Halococcus thailandensis JCM 13552

Class: Cofactor biosynthesis. Proteins placed by automatic annotation (unreviewed entries).

Member: GTP cyclohydrolase IV (EC 3.5.4.39). Genes: mptA (C451_10990, M0N4Z0)
  GTP + H2O = 7,8-dihydroneopterin 2',3'-cyclic phosphate + formate + diphosphate + H(+) [RHEA:25860]
